Organism: Formosa sediminum. Proteins placed by automatic annotation (unreviewed entries).

Sub-pathway: S-adenosyl-L-methionine from L-methionine
Step 1 of 1: methionine adenosyltransferase (EC 2.5.1.6). Genes: metK (FNB79_02385, A0A516GMY7)
  L-methionine + ATP + H2O = S-adenosyl-L-methionine + phosphate + diphosphate [RHEA:21080]

Pathway: S-adenosyl-L-methionine biosynthesis (amino-acid biosynthesis) in Formosa sediminum.
